L-proline biosynthesis in Cohnella faecalis

Class: Amino-acid biosynthesis. Proteins placed by automatic annotation (unreviewed entries).

Sub-pathway: L-glutamate 5-semialdehyde from L-glutamate
Step 1 of 2: glutamate 5-kinase (EC 2.7.2.11). Genes: proB (D3H35_04235, A0A398CZS1)
  L-glutamate + ATP = L-glutamyl 5-phosphate + ADP [RHEA:14877]
Step 2 of 2: glutamate-5-semialdehyde dehydrogenase (EC 1.2.1.41). Genes: proA (D3H35_04230, A0A398CRC0)
  L-glutamate 5-semialdehyde + phosphate + NADP(+) = L-glutamyl 5-phosphate + NADPH + H(+) [RHEA:19541]

Sub-pathway: L-glutamate 5-semialdehyde from L-ornithine
Step 1 of 1: ornithine aminotransferase (EC 2.6.1.13). Genes: rocD (D3H35_23600, A0A398CFT1)
  a 2-oxocarboxylate + L-ornithine = L-glutamate 5-semialdehyde + an L-alpha-amino acid [RHEA:13877]

Sub-pathway: L-proline from L-glutamate 5-semialdehyde
Step 1 of 1: pyrroline-5-carboxylate reductase (EC 1.5.1.2). Genes: proC (D3H35_04225, A0A398CTU9), proC (D3H35_05940, A0A398CZ08)
  L-proline + NADP(+) = (S)-1-pyrroline-5-carboxylate + NADPH + 2 H(+) [RHEA:14109]
  L-proline + NAD(+) = (S)-1-pyrroline-5-carboxylate + NADH + 2 H(+) [RHEA:14105]
